RNA processing > RNA modification > dihydrouridylation
Prasinoderma coloniale, MapMan bin assignment (PLAZA 5.0)

Identifier: 16.5.4
Parent bin: RNA processing > RNA modification
Child terms with annotated genes: RNA processing > RNA modification > dihydrouridylation > tRNA dihydrouridine synthase (5)

RNA processing > RNA modification > dihydrouridylation > tRNA dihydrouridine synthase (5):
PRCOL_00000013 PRCOL_00000364 PRCOL_00002812 PRCOL_00003547 PRCOL_00006504
